Tyrosine, Tryptophan, and Phenylalanine Metabolism in Mastigocladopsis repens PCC 10914
Subsystem of EMBL GEMs Mastigocladopsis repens PCC 10914, a genome-scale metabolic model of Mastigocladopsis repens PCC 10914. It holds 20 reactions and 31 genes.
The model file names no subsystems; reactions are grouped by the subsystem or pathway that their identifiers have in BiGG, VMH, KEGG or MetaCyc, so a group may be only a fragment of its pathway.

1. 3-deoxy-D-arabino-heptulosonate 7-phosphate synthetase, EC 2.5.1.54
   D-Erythrose 4-phosphate + H2O + Phosphoenolpyruvate -> 2-Dehydro-3-deoxy-D-arabino-heptonate 7-phosphate + Phosphate  (cytosol)
   Genes: WP_017316805.1 or WP_017318520.1

2. 3-dehydroquinate synthase, EC 4.2.3.4
   2-Dehydro-3-deoxy-D-arabino-heptonate 7-phosphate -> 3-Dehydroquinate + Phosphate  (cytosol)
   Genes: WP_017317005.1 or WP_017317601.1

3. 3-dehydroquinate dehydratase, irreversible, EC 4.2.1.10
   3-Dehydroquinate -> 3-Dehydroshikimate + H2O  (cytosol)
   Genes: WP_017318699.1 or WP_017319148.1

4. Shikimate dehydrogenase, EC 1.1.1.282
   3-Dehydroshikimate + H+ + Nicotinamide adenine dinucleotide phosphate - reduced <-> Nicotinamide adenine dinucleotide phosphate + Shikimate  (cytosol)
   Genes: WP_017318542.1

5. Shikimate kinase, EC 2.7.1.71
   ATP + Shikimate -> ADP + H+ + Shikimate 5-phosphate  (cytosol)
   Genes: WP_026082885.1

6. 3-phosphoshikimate 1-carboxyvinyltransferase, EC 2.5.1.19
   Phosphoenolpyruvate + Shikimate 5-phosphate <-> 5-O-(1-Carboxyvinyl)-3-phosphoshikimate + Phosphate  (cytosol)
   Genes: WP_017318812.1

7. Chorismate synthase, EC 4.2.3.5
   5-O-(1-Carboxyvinyl)-3-phosphoshikimate -> Chorismate + Phosphate  (cytosol)
   Genes: WP_017314505.1

8. Anthranilate synthase, EC 4.1.3.27
   Chorismate + L-Glutamine -> Anthranilate + L-Glutamate + H+ + Pyruvate  (cytosol)
   Genes: WP_017315489.1 or (WP_017315489.1 and WP_017317604.1) or (WP_017315489.1 and WP_017319059.1)

9. Anthranilate phosphoribosyltransferase, EC 2.4.2.18
   Anthranilate + 5-Phospho-alpha-D-ribose 1-diphosphate -> Diphosphate + N-(5-Phospho-D-ribosyl)anthranilate  (cytosol)
   Genes: WP_017313988.1 or WP_017315489.1 or WP_017317608.1 or WP_033365708.1

10. Phosphoribosylanthranilate isomerase (irreversible), EC 5.3.1.24
   N-(5-Phospho-D-ribosyl)anthranilate -> 1-(2-Carboxyphenylamino)-1-deoxy-D-ribulose 5-phosphate  (cytosol)
   Genes: WP_026082745.1

11. Indole-3-glycerol-phosphate synthase, EC 4.1.1.48
   1-(2-Carboxyphenylamino)-1-deoxy-D-ribulose 5-phosphate + H+ -> C'-(3-Indolyl)-glycerol 3-phosphate + CO2 + H2O  (cytosol)
   Genes: WP_026082603.1

12. Tryptophan synthase (indoleglycerol phosphate), EC 4.2.1.20
   C'-(3-Indolyl)-glycerol 3-phosphate + L-Serine -> Glyceraldehyde 3-phosphate + H2O + L-Tryptophan  (cytosol)
   Genes: WP_017317041.1 and WP_017317606.1

13. Phenylalanine transaminase, EC 2.6.1.9
   2-Oxoglutarate + L-Phenylalanine <-> L-Glutamate + Phenylpyruvate  (cytosol)
   Genes: WP_017315582.1 or WP_017315917.1 or WP_017316196.1 or WP_017317125.1 or WP_017318838.1 or WP_026082565.1

14. Tyrosine transaminase, EC 2.6.1.1, 2.6.1.5, 2.6.1.57
   2-Oxoglutarate + L-Tyrosine <-> 3-(4-Hydroxyphenyl)pyruvate + L-Glutamate  (cytosol)
   Genes: WP_017315582.1 or WP_017315917.1 or WP_017316196.1 or WP_017317125.1 or WP_017318838.1 or WP_026082565.1

15. Chorismate mutase, EC 5.4.99.5
   Chorismate -> Prephenate  (cytosol)
   Genes: WP_017316805.1 or WP_017317777.1 or WP_017317778.1

16. Prephenate dehydrogenase, EC 1.3.1.12
   Nicotinamide adenine dinucleotide + Prephenate -> 3-(4-Hydroxyphenyl)pyruvate + CO2 + Nicotinamide adenine dinucleotide - reduced  (cytosol)
   Genes: WP_017317778.1 or WP_017318516.1

17. Prephenate dehydratase, EC 4.2.1.91
   H+ + Prephenate -> CO2 + H2O + Phenylpyruvate  (cytosol)
   Genes: WP_017315328.1

18. Indole 3 pyruvate decarboxylase, EC 4.1.1.74
   H+ + Indolepyruvate <-> CO2 + Indole 3 acetaldehyde  (cytosol)

19. Indolepyruvate ferredoxin oxidoreductase
   Coenzyme A + Indolepyruvate + Ferredoxin (oxidized form 4:2) <-> CO2 + H+ + Ferredoxin (reduced form 4:2) + S-2-(indol-3-yl)acetyl-CoA  (cytosol)

20. Tryptophan synthase (indole), EC 4.2.1.20
   Indole + L-Serine -> H2O + L-Tryptophan  (cytosol)
   Genes: WP_017316128.1